Cysteine Metabolism in Borrelia duttonii Ly
Subsystem of EMBL GEMs Borrelia duttonii Ly, a genome-scale metabolic model of Borrelia duttonii Ly. It holds 6 reactions and 4 genes.
The model file names no subsystems; reactions are grouped by the subsystem or pathway that their identifiers have in BiGG, VMH, KEGG or MetaCyc, so a group may be only a fragment of its pathway.

1. Cysteine synthase  Thiosulfate (AHSERL4), EC 2.5.1.47, 2.5.1.49, 4.2.99.8
   O-Acetyl-L-serine + Reduced thioredoxin + Thiosulfate ⇌ Acetate + L-Cysteine + H+ + Sulfite + Oxidized thioredoxin  (cytosol)

2. Alanyl aminopeptidase (cys-gly) (AMPTASECG), EC 3.4.13.18
   Cys-Gly + H2O → L-Cysteine + Glycine  (cytosol)
   Genes: WP_012538354.1

3. 3',5'-bisphosphate nucleotidase (BPNT), EC 3.1.3.7
   H2O + Adenosine 3',5'-bisphosphate → AMP + Phosphate  (cytosol)

4. Sulfate adenyltransferase (SADT2), EC 2.7.7.4
   ATP + GTP + H2O + Sulfate → Adenosine 5'-phosphosulfate + GDP + Phosphate + Diphosphate  (cytosol)
   Genes: WP_012538231.1

5. Adenylyl-sulfate kinase (ADSK), EC 2.7.1.25
   Adenosine 5'-phosphosulfate + ATP → ADP + H+ + 3'-Phosphoadenylyl sulfate  (cytosol)
   Genes: WP_012538121.1

6. O-acetyl-L-serine sulfhydrylase (SLCYSS), EC 2.5.1.47
   O-Acetyl-L-serine + Thiosulfate → Acetate + S-Sulfo-L-cysteine  (cytosol)
   Genes: WP_014696167.1